# Valine, leucine and isoleucine biosynthesis - Pleurocapsa sp. PCC 7327
KEGG pathway plp00290
Organism: Pleurocapsa sp. PCC 7327 (Prokaryotes > Bacteria > Cyanobacteriota > Pleurocapsa)
Genes are placed on KEGG's reference pathway by orthology. The organism may not use every step.
Class: Metabolism > Amino acid metabolism

Valine/isoleucine biosynthesis, pyruvate => valine / 2-oxobutanoate => isoleucine (module M00019, complete in this genome):
(1) Pyruvate => (S)-2-Acetolactate. (S)-2-Acetolactate + CO2 <=> 2 Pyruvate (R00226, EC 2.2.1.6). Catalysed by acetolactate synthase I/II/III large subunit: Ple7327_2233, Ple7327_4243; acetolactate synthase I/III small subunit: Ple7327_4117.
(2) (S)-2-Acetolactate <=> 3-Hydroxy-3-methyl-2-oxobutanoic acid (R05071, EC 1.1.1.86). Catalysed by ketol-acid reductoisomerase: Ple7327_4447.
(3) 3-Hydroxy-3-methyl-2-oxobutanoic acid <=> (R)-2,3-Dihydroxy-3-methylbutanoate. (R)-2,3-Dihydroxy-3-methylbutanoate + NADP+ <=> 3-Hydroxy-3-methyl-2-oxobutanoic acid + NADPH + H+ (R04440, EC 1.1.1.86). Catalysed by ketol-acid reductoisomerase: Ple7327_4447.
Alternative to steps 2-3: (S)-2-Acetolactate => (R)-2,3-Dihydroxy-3-methylbutanoate. (R)-2,3-Dihydroxy-3-methylbutanoate + NADP+ <=> (S)-2-Acetolactate + NADPH + H+ (R04439, EC 1.1.1.86). Catalysed by ketol-acid reductoisomerase: Ple7327_4447.
(4) (R)-2,3-Dihydroxy-3-methylbutanoate => 3-Methyl-2-oxobutanoic acid. (R)-2,3-Dihydroxy-3-methylbutanoate <=> 3-Methyl-2-oxobutanoic acid + H2O (R04441, EC 4.2.1.9). Catalysed by dihydroxy-acid dehydratase: Ple7327_3872.
(5) 3-Methyl-2-oxobutanoic acid => L-Valine. L-Valine + 2-Oxoglutarate <=> 3-Methyl-2-oxobutanoic acid + L-Glutamate (R01214, EC 2.6.1.42). Catalysed by branched-chain amino acid aminotransferase: Ple7327_0556.
(6) New starting compound: 2-Oxobutanoate => (S)-2-Aceto-2-hydroxybutanoate. Pyruvate + 2-Oxobutanoate <=> (S)-2-Aceto-2-hydroxybutanoate + CO2 (R08648, EC 2.2.1.6). Catalysed by acetolactate synthase I/II/III large subunit: Ple7327_2233, Ple7327_4243; acetolactate synthase I/III small subunit: Ple7327_4117.
(7) (S)-2-Aceto-2-hydroxybutanoate <=> (R)-3-Hydroxy-3-methyl-2-oxopentanoate (R05069, EC 1.1.1.86). Catalysed by ketol-acid reductoisomerase: Ple7327_4447.
(8) (R)-3-Hydroxy-3-methyl-2-oxopentanoate <=> (R)-2,3-Dihydroxy-3-methylpentanoate. (R)-2,3-Dihydroxy-3-methylpentanoate + NADP+ <=> (R)-3-Hydroxy-3-methyl-2-oxopentanoate + NADPH + H+ (R05068, EC 1.1.1.86). Catalysed by ketol-acid reductoisomerase: Ple7327_4447.
(9) (R)-2,3-Dihydroxy-3-methylpentanoate => (S)-3-Methyl-2-oxopentanoic acid. (R)-2,3-Dihydroxy-3-methylpentanoate <=> (S)-3-Methyl-2-oxopentanoic acid + H2O (R05070, EC 4.2.1.9). Catalysed by dihydroxy-acid dehydratase: Ple7327_3872.
(10) (S)-3-Methyl-2-oxopentanoic acid => L-Isoleucine. L-Isoleucine + 2-Oxoglutarate <=> (S)-3-Methyl-2-oxopentanoic acid + L-Glutamate (R02199, EC 2.6.1.42). Catalysed by branched-chain amino acid aminotransferase: Ple7327_0556.

Leucine biosynthesis, 2-oxoisovalerate => 2-oxoisocaproate (module M00432, complete in this genome):
(1) 3-Methyl-2-oxobutanoic acid + Acetyl-CoA => alpha-Isopropylmalate. alpha-Isopropylmalate + CoA <=> Acetyl-CoA + 3-Methyl-2-oxobutanoic acid + H2O (R01213, EC 2.3.3.13). Catalysed by 2-isopropylmalate synthase: Ple7327_1132, Ple7327_2263.
(2) alpha-Isopropylmalate <=> (2R,3S)-3-Isopropylmalate. alpha-Isopropylmalate <=> 2-Isopropylmaleate + H2O (R03968, EC 4.2.1.33). Catalysed by 3-isopropylmalate/(R)-2-methylmalate dehydratase large subunit: Ple7327_2426; 3-isopropylmalate/(R)-2-methylmalate dehydratase small subunit: Ple7327_1897. Then: (2R,3S)-3-Isopropylmalate <=> 2-Isopropylmaleate + H2O (R04001, EC 4.2.1.33). Catalysed by 3-isopropylmalate/(R)-2-methylmalate dehydratase large subunit: Ple7327_2426; 3-isopropylmalate/(R)-2-methylmalate dehydratase small subunit: Ple7327_1897.
(3) (2R,3S)-3-Isopropylmalate => 4-Methyl-2-oxopentanoate. (2R,3S)-3-Isopropylmalate + NAD+ <=> (2S)-2-Isopropyl-3-oxosuccinate + NADH + H+ (R04426, EC 1.1.1.85). Catalysed by 3-isopropylmalate dehydrogenase: Ple7327_0541. Then: 4-Methyl-2-oxopentanoate + CO2 <=> (2S)-2-Isopropyl-3-oxosuccinate (R01652). Non-enzymatic.

Isoleucine biosynthesis, pyruvate => 2-oxobutanoate (module M00535, partly present):
(1) Pyruvate => (R)-2-Methylmalate. Reaction R07399. No gene is listed for this step.
(2) (R)-2-Methylmalate => 2-Methylmaleate. (R)-2-Methylmalate <=> 2-Methylmaleate + H2O (R03896, EC 4.2.1.35). Catalysed by 3-isopropylmalate/(R)-2-methylmalate dehydratase large subunit: Ple7327_2426; 3-isopropylmalate/(R)-2-methylmalate dehydratase small subunit: Ple7327_1897.
(3) 2-Methylmaleate => D-erythro-3-Methylmalate. 2-Methylmaleate + H2O <=> D-erythro-3-Methylmalate (R03898, EC 4.2.1.35). Catalysed by 3-isopropylmalate/(R)-2-methylmalate dehydratase large subunit: Ple7327_2426; 3-isopropylmalate/(R)-2-methylmalate dehydratase small subunit: Ple7327_1897.
(4) D-erythro-3-Methylmalate => 2-Oxobutanoate. 2-Oxobutanoate + CO2 + NADH + H+ <=> D-erythro-3-Methylmalate + NAD+ (R00994, EC 1.1.1.85). Catalysed by 3-isopropylmalate dehydrogenase: Ple7327_0541.

Further reactions:
L-Threonine => 2-Oxobutanoate. L-Threonine <=> 2-Oxobutanoate + Ammonia (R00996, EC 4.3.1.19). Catalysed by threonine dehydratase: Ple7327_2262.
L-Leucine <=> 4-Methyl-2-oxopentanoate. L-Leucine + 2-Oxoglutarate <=> 4-Methyl-2-oxopentanoate + L-Glutamate (R01090, EC 2.6.1.42). Catalysed by branched-chain amino acid aminotransferase: Ple7327_0556.

Modules complete in this genome:
Valine/isoleucine biosynthesis, pyruvate => valine / 2-oxobutanoate => isoleucine (M00019)
Isoleucine biosynthesis, threonine => 2-oxobutanoate => isoleucine (M00570)
Leucine biosynthesis, 2-oxoisovalerate => 2-oxoisocaproate (M00432)
